L-leucine biosynthesis in Ectothiorhodospira magna

Class: Amino-acid biosynthesis. Proteins placed by automatic annotation (unreviewed entries).

Sub-pathway: L-leucine from 3-methyl-2-oxobutanoate
Step 1 of 4: 2-isopropylmalate synthase (EC 2.3.3.13). Genes: leuA (SAMN05421693_12539, A0A1H9FCM7)
  3-methyl-2-oxobutanoate + acetyl-CoA + H2O = (2S)-2-isopropylmalate + CoA + H(+) [RHEA:21524]
Step 2 of 4: 3-isopropylmalate dehydratase (EC 4.2.1.33). Genes: leuC (SAMN05421693_10343, A0A1H8ZSZ1), leuD (SAMN05421693_10344, A0A1H8ZUQ6)
  (2R,3S)-3-isopropylmalate = (2S)-2-isopropylmalate [RHEA:32287]
Step 3 of 4: 3-isopropylmalate dehydrogenase (EC 1.1.1.85). Genes: leuB (SAMN05421693_10345, A0A1H8ZUT7)
  (2R,3S)-3-isopropylmalate + NAD(+) = 4-methyl-2-oxopentanoate + CO2 + NADH [RHEA:32271]
Step 4 of 4: branched-chain-amino-acid transaminase (EC 2.6.1.42). Genes: ilvE (SAMN05421693_11025, A0A1H9BQS1)
  L-isoleucine + 2-oxoglutarate = (S)-3-methyl-2-oxopentanoate + L-glutamate [RHEA:24801]
  L-leucine + 2-oxoglutarate = 4-methyl-2-oxopentanoate + L-glutamate [RHEA:18321]
  L-valine + 2-oxoglutarate = 3-methyl-2-oxobutanoate + L-glutamate [RHEA:24813]
